Sec pathway in Staphylococcus epidermidis ATCC 12228

Genome GCF_000007645.1 (Bacilli); 7 of 9 orthologous groups present.

- SecA, Preprotein translocase subunit SecA (COG0653): SE_RS02465 (WP_001829572.1, 844 aa), SE_RS10890 (WP_002485917.1, 796 aa)
- SecE, Preprotein translocase subunit SecE (COG0690): SE_RS01350 (WP_002438679.1, 60 aa)
- SecG, Protein translocase subunit SecG (COG1314): SE_RS02605 (WP_001829669.1, 77 aa)
- SecY, Preprotein translocase subunit SecY (COG0201): SE_RS08820 (WP_001829707.1, 430 aa), SE_RS10910 (WP_001831846.1, 399 aa)
- Srp, Signal recognition particle GTPase Srp/Ffh (COG0541): SE_RS04310 (WP_001830113.1, 455 aa)
- FtsY, Signal recognition particle GTPase FtsY (COG0552): SE_RS04300 (WP_001830080.1, 408 aa)
- YidC, Membrane protein insertase Oxa1/YidC/SpoIIIJ (COG0706): SE_RS08225 (WP_002470121.1, 290 aa), SE_RS09790 (WP_001832893.1, 278 aa)
Not found in this genome: SecB (COG1952), Oxa1 (COG1422)
